Chondroitin sulfate biosynthesis in Cylicostephanus goldi

Class: Glycan metabolism. Proteins placed by automatic annotation (unreviewed entries).

Member: protein xylosyltransferase (EC 2.4.2.26). Genes: CGOC_LOCUS9250 (A0A3P7MVD6)
  L-seryl-[protein] + UDP-alpha-D-xylose = 3-O-(beta-D-xylosyl)-L-seryl-[protein] + UDP + H(+) [RHEA:50192]
